# DNA damage response > photoreactivation

Organism: Vanilla planifolia
Source: MapMan bin assignment (PLAZA 5.0)

DNA damage response > photoreactivation > 6-4-type photolyase (UVR3) (1):
HPP92_008657

DNA damage response > photoreactivation > class II photolyase (PHR1) (1):
- HPP92_020977

Identifier: 14.9
Parent bin: DNA damage response
Child terms with annotated genes: DNA damage response > photoreactivation > 6-4-type photolyase (UVR3) (1); DNA damage response > photoreactivation > class II photolyase (PHR1) (1)
